Pathway: Biosynthesis of siderophore group nonribosomal peptides - Streptomyces cinnabarinus
KEGG pathway scir01053
Organism: Streptomyces cinnabarinus (Prokaryotes > Bacteria > Actinomycetota > Streptomyces)
Projected from a reference pathway through KEGG orthologs, so not all of it need apply to this organism.
Class: Metabolism > Metabolism of terpenoids and polyketides

## Reactions
* Chorismate <=> Isochorismate (R01717, EC 5.4.4.2). Catalysed by isochorismate synthase: STRCI_000340.
* (2S,3S)-2,3-Dihydro-2,3-dihydroxybenzoate => 2,3-Dihydroxybenzoate. (2S,3S)-2,3-Dihydro-2,3-dihydroxybenzoate + NAD+ <=> 2,3-Dihydroxybenzoate + NADH + H+ (R01505, EC 1.3.1.28). Catalysed by 2,3-dihydro-2,3-dihydroxybenzoate dehydrogenase: STRCI_000339.
* 2,3-Dihydroxybenzoate => Enterochelin. 6 ATP + 3 2,3-Dihydroxybenzoate + 3 L-Serine <=> Enterochelin + 6 AMP + 6 Diphosphate (R07644, EC 6.3.2.14). Catalysed by 2,3-dihydroxybenzoate---[aryl-carrier protein] ligase: STRCI_000341; L-serine---[L-seryl-carrier protein] ligase: STRCI_000344.
